alpha-Linolenic acid metabolism - Desulfonema magnum
KEGG pathway dmm00592
Organism: Desulfonema magnum (Prokaryotes > Bacteria > Thermodesulfobacteriota > Desulfonema)
Projected from a reference pathway through KEGG orthologs, so not all of it need apply to this organism.
Class: Metabolism > Lipid metabolism

## Reactions
3-Oxo-OPC8-CoA => OPC6-CoA. OPC6-CoA + Acetyl-CoA <=> CoA + 3-Oxo-OPC8-CoA (R07891, EC 2.3.1.16). Catalysed by acetyl-CoA acyltransferase: fadA (dnm_009440).
3-Oxo-OPC6-CoA => OPC4-CoA. OPC4-CoA + Acetyl-CoA <=> CoA + 3-Oxo-OPC6-CoA (R07895, EC 2.3.1.16). Catalysed by acetyl-CoA acyltransferase: fadA.
3-Oxo-OPC4-CoA => (+)-7-Isojasmonic acid CoA. (+)-7-Isojasmonic acid CoA + Acetyl-CoA <=> CoA + 3-Oxo-OPC4-CoA (R07899, EC 2.3.1.16). Catalysed by acetyl-CoA acyltransferase: fadA.
